A KEGG organism pathway
Organism: Patiria miniata (bat star) (Eukaryotes > Animals > other Deuterostomes > Echinoderms)
Derived from the reference map by orthology, which does not show that the pathway is active here.
Only part of this genome's gene assignments is listed here.

Interactions and regulation (reference wiring, genes placed by orthology):
Key: -> activation, -| inhibition, => induced expression, =| repressed expression, --- binding, -+- dissociation, ..> indirect effect, -/- lost interaction, ... state change.
119731782 [VAMP2] -> 119728691 [STX1A]

Genes:
119728691: syntaxin 1A [K04560]
stx5 (119741724): syntaxin 5 [K08490]
snap29 (119742493): synaptosomal-associated protein 29 [K08509]
119731782: vesicle-associated membrane protein 2 [K13504]

This pathway is SNARE interactions in vesicular transport - Patiria miniata (bat star).
KEGG pathway pmin04130
Class: Genetic Information Processing > Folding, sorting and degradation
